Tp7g34610 targets
Thellungiella parvula, PlantRegMap

Method: promoter scan with the factor's binding motif, no further support

Genes with the motif in their promoter (159):
Tp1g38440, Tp7g17110, Tp7g24130, Tp1g24340, Tp3g01490, Tp5g33630, Tp1g33370, Tp6g07240, Tp3g05150, Tp3g08090, Tp6g03160, Tp5g32780, Tp2g20450, Tp4g18760, Tp7g24970, Tp6g30390, Tp3g08930, Tp7g30870, Tp5g16820, Tp6g33930, Tp3g23480, Tp1g22080, Tp6g05240, Tp7g25830, Tp6g20310,
Tp4g24050, Tp7g37520, Tp3g20070, Tp6g03800, Tp1g04510, Tp1g10090, Tp7g28460, Tp1g36430, Tp6g34020, Tp2g18330, Tp4g02900, Tp2g06270, Tp3g16430, Tp3g05630, Tp2g24300, Tp7g02210, Tp2g02650, Tp1g34540, Tp1g40680, Tp7g14050, Tp2g08340, Tp2g10900, Tp3g33080, Tp7g30360, Tp1g01160,
Tp3g33840, Tp4g19470, Tp7g20400, Tp2g26660, Tp6g33160, Tp3g32610, Tp7g30880, Tp1g41000, Tp4g25530, Tp4g11690, Tp2g17250, Tp7g22940, Tp7g33770, Tp1g37860, Tp4g20210, Tp1g09290, Tp1g11570, Tp7g16060, Tp5g29630, Tp7g15960, Tp4g09740, Tp3g32490, Tp4g07280, Tp5g27150, Tp6g26040,
Tp6g36380, Tp1g40840, Tp1g11130, Tp4g20160, Tp6g13100, Tp1g40050, Tp6g01310, Tp1g01050, Tp5g30100, Tp4g25510, Tp1g21710, Tp2g19200, Tp3g29870, Tp2g17610, Tp1g22840, Tp2g01900, Tp7g14230, Tp7g24360, Tp1g26040, Tp1g15270, Tp5g35560, Tp3g28630, Tp1g03670, Tp4g19400, Tp3g06510,
Tp4g11290, Tp6g33440, Tp2g06990, Tp1g36190, Tp1g39090, Tp7g34820, Tp2g28860, Tp7g26950, Tp7g24960, Tp3g30010, Tp1g29420, Tp1g40550, Tp1g19200, Tp5g04380, Tp4g09910, Tp7g07500, Tp7g12660, Tp6g16840, Tp6g15450, Tp6g26070, Tp5g03760, Tp4g17860, Tp6g06970, Tp1g27210, Tp6g00780,
Tp4g12500, Tp3g04060, Tp5g22730, Tp6g35070, Tp3g29340, Tp4g03410, Tp7g34650, Tp6g40680, Tp4g01610, Tp5g22410, Tp3g09900, Tp6g27490, Tp1g34740, Tp2g26190, Tp4g14890, Tp2g23940, Tp7g24370, Tp6g26340, Tp3g09160, Tp2g10330, Tp1g03150, Tp3g29210, Tp6g37890, Tp2g23040, Tp3g05140,
Tp2g08020, Tp3g30200, Tp1g20280, Tp6g32780, Tp1g41130, Tp3g28570, Tp3g08080, Tp3g13680, Tp2g00960
